# Protein modification > glycosylation > N-linked glycosylation > dolichol-phosphate-linked oligosaccharide precursor assembly

Organism: Solanum tuberosum
Source: MapMan bin assignment (Mercator4 v7, UniTato)

Protein modification > glycosylation > N-linked glycosylation > dolichol-phosphate-linked oligosaccharide precursor assembly > UDP-N-acetylglucosamine-phosphate transferase *(ALG7) (1):
- Soltu.DM.04G011610

Protein modification > glycosylation > N-linked glycosylation > dolichol-phosphate-linked oligosaccharide precursor assembly > ALG13-ALG14 UDP-N-acetylglucosamine transferase heterodimer (3):
Soltu.DM.03G000910 Soltu.DM.05G008370 Soltu.DM.12G027100

18 > 1 > 1 > 4 > 3 (1):
- Soltu.DM.10G029600

Protein modification > glycosylation > N-linked glycosylation > dolichol-phosphate-linked oligosaccharide precursor assembly > alpha-1,3/1,6-mannosyltransferase *(ALG2) (1):
- Soltu.DM.06G032800

Protein modification > glycosylation > N-linked glycosylation > dolichol-phosphate-linked oligosaccharide precursor assembly > alpha-1,2-mannosyltransferase *(ALG11) (1):
Soltu.DM.10G019820

Protein modification > glycosylation > N-linked glycosylation > dolichol-phosphate-linked oligosaccharide precursor assembly > alpha-1,6 mannosyltransferase *(ALG12) (1):
- Soltu.DM.01G030420

18 > 1 > 1 > 4 > 7 (1):
Soltu.DM.09G023270

Protein modification > glycosylation > N-linked glycosylation > dolichol-phosphate-linked oligosaccharide precursor assembly > alpha-1,2-mannosyltransferase *(ALG9) (1):
Soltu.DM.07G023680

18 > 1 > 1 > 4 > 9 (1):
Soltu.DM.02G025720

Protein modification > glycosylation > N-linked glycosylation > dolichol-phosphate-linked oligosaccharide precursor assembly > alpha-1,3-glucosyltransferase *(ALG8) (1):
- Soltu.DM.01G029990

18 > 1 > 1 > 4 > 11 (1):
Soltu.DM.09G002220

18 > 1 > 1 > 4 > 12 (1):
Soltu.DM.05G021580

Identifier: 18.1.1.4
Parent bin: Protein modification > glycosylation > N-linked glycosylation
Child terms with annotated genes: Protein modification > glycosylation > N-linked glycosylation > dolichol-phosphate-linked oligosaccharide precursor assembly > UDP-N-acetylglucosamine-phosphate transferase *(ALG7) (1); Protein modification > glycosylation > N-linked glycosylation > dolichol-phosphate-linked oligosaccharide precursor assembly > ALG13-ALG14 UDP-N-acetylglucosamine transferase heterodimer (3); 18 > 1 > 1 > 4 > 3 (1); Protein modification > glycosylation > N-linked glycosylation > dolichol-phosphate-linked oligosaccharide precursor assembly > alpha-1,3/1,6-mannosyltransferase *(ALG2) (1); Protein modification > glycosylation > N-linked glycosylation > dolichol-phosphate-linked oligosaccharide precursor assembly > alpha-1,2-mannosyltransferase *(ALG11) (1); Protein modification > glycosylation > N-linked glycosylation > dolichol-phosphate-linked oligosaccharide precursor assembly > alpha-1,6 mannosyltransferase *(ALG12) (1); 18 > 1 > 1 > 4 > 7 (1); Protein modification > glycosylation > N-linked glycosylation > dolichol-phosphate-linked oligosaccharide precursor assembly > alpha-1,2-mannosyltransferase *(ALG9) (1); 18 > 1 > 1 > 4 > 9 (1); Protein modification > glycosylation > N-linked glycosylation > dolichol-phosphate-linked oligosaccharide precursor assembly > alpha-1,3-glucosyltransferase *(ALG8) (1); 18 > 1 > 1 > 4 > 11 (1); 18 > 1 > 1 > 4 > 12 (1)
